Dimethylallyl diphosphate biosynthesis in Kumtagia ephedrae

Class: Isoprenoid biosynthesis. Proteins placed by automatic annotation (unreviewed entries).

Sub-pathway: dimethylallyl diphosphate from (2E)-4-hydroxy-3-methylbutenyl diphosphate
Step 1 of 1: 4-hydroxy-3-methylbut-2-enyl diphosphate reductase (EC 1.17.7.4). Genes: ispH (C7I84_07785, A0A2P7SJH3)
  dimethylallyl diphosphate + 2 oxidized [2Fe-2S]-[ferredoxin] + H2O = (2E)-4-hydroxy-3-methylbut-2-enyl diphosphate + 2 reduced [2Fe-2S]-[ferredoxin] + 2 H(+) [RHEA:24825]
  isopentenyl diphosphate + 2 oxidized [2Fe-2S]-[ferredoxin] + H2O = (2E)-4-hydroxy-3-methylbut-2-enyl diphosphate + 2 reduced [2Fe-2S]-[ferredoxin] + 2 H(+) [RHEA:24488]
